Organism: Acinetobacter amyesii. Proteins placed by automatic annotation (unreviewed entries).

Sub-pathway: L-threonine from L-aspartate
Step 1 of 5: aspartate kinase (EC 2.7.2.4). Genes: B1202_02945 (A0A1T1H6W9)
  L-aspartate + ATP = 4-phospho-L-aspartate + ADP [RHEA:23776]
Step 2 of 5: aspartate-semialdehyde dehydrogenase (EC 1.2.1.11). Genes: asd (B1202_06225, A0A1T1H3V8)
  L-aspartate 4-semialdehyde + phosphate + NADP(+) = 4-phospho-L-aspartate + NADPH + H(+) [RHEA:24284]
Step 3 of 5: homoserine dehydrogenase (EC 1.1.1.3). Genes: B1202_04820 (A0A1T1H5B4)
  L-homoserine + NAD(+) = L-aspartate 4-semialdehyde + NADH + H(+) [RHEA:15757]
Step 4 of 5: homoserine kinase (EC 2.7.1.39). Genes: thrB (B1202_10245, A0A1T1GWH9)
  L-homoserine + ATP = O-phospho-L-homoserine + ADP + H(+) [RHEA:13985]
Step 5 of 5: threonine synthase (EC 4.2.3.1). Genes: B1202_04825 (A0A1T1H519)
  O-phospho-L-homoserine + H2O = L-threonine + phosphate [RHEA:10840]

Pathway: L-threonine biosynthesis (amino-acid biosynthesis) in Acinetobacter amyesii.
